Tropane, piperidine and pyridine alkaloid biosynthesis in Cryptococcus neoformans
Subsystem of Cryptococcus neoformans var. grubii H99 (sysyboom/iCNG99), a genome-scale metabolic model of Cryptococcus neoformans. It holds 4 reactions and 8 genes.

reaction | equation | compartment | EC | gene rule | PMID
R00694_c: L-Phenylalanine:2-oxoglutarate aminotransferase | L-Phenylalanine + 2-Oxoglutarate <-> Phenylpyruvate + L-Glutamate | cytoplasm | 2.6.1.1, 2.6.1.5, 2.6.1.9, 2.6.1.57 | CNAG_06555 or CNAG_06088 or CNAG_06026 or CNAG_03812 or CNAG_03808 or CNAG_05676 or CNAG_03828 | -
R01370_c: Phenyllactate:NAD+ oxidoreductase | Phenyllactate + NAD+ <-> Phenylpyruvate + NADH + H+ | cytoplasm | 1.1.1.110, 1.1.1.237 | CNAG_05979 | -
R01371_c: phenyllactate:NADP+ oxidoreductase | Phenyllactate + NADP+ <-> Phenylpyruvate + NADPH + H+ | cytoplasm | 1.1.1.237 | CNAG_05979 | -
R00694_m: L-Phenylalanine:2-oxoglutarate aminotransferase | L-Phenylalanine + 2-Oxoglutarate <-> Phenylpyruvate + L-Glutamate | mitochondria | 2.6.1.1, 2.6.1.5, 2.6.1.9, 2.6.1.57 | CNAG_06555 or CNAG_06088 or CNAG_06026 or CNAG_03812 or CNAG_03808 or CNAG_05676 or CNAG_03828 | -

Genes: CNAG_06555, CNAG_06088, CNAG_06026, CNAG_03812, CNAG_03808, CNAG_05676, CNAG_03828, CNAG_05979